galactosemia pathway
Ictidomys tridecemlineatus, Rat Genome Database Pathway Ontology annotations

A galactosemia resulting from defects in the galactose-1-phosphate uridylyltransferase enzyme GALT.

Identifier: PW:0002092
Synonyms: classic galactosemia pathway; galactose-1-phosphate uridylyl transferase deficiency pathway; GALT deficiency pathway
Parent terms: is a galactosemias pathway
Evidence codes: ISO sequence orthology

Genes annotated directly: ISO from SMPDB (14):
- Akr1b1 (aldo-keto reductase family 1 member B)
- B4galt1 (beta-1,4-galactosyltransferase 1)
- G6pc1 (glucose-6-phosphatase catalytic subunit 1)
- Gaa (alpha glucosidase)
- Gale (UDP-galactose-4-epimerase)
- Galk1 (galactokinase 1)
- Galt (galactose-1-phosphate uridylyltransferase)
- Gck (glucokinase)
- Gla (galactosidase alpha)
- Glb1 (galactosidase beta 1)
- Hk1 (hexokinase 1)
- Lct (lactase)
- Pgm1 (phosphoglucomutase 1)
- Ugp2 (UDP-glucose pyrophosphorylase 2)
